FAD biosynthesis in Henriciella algicola

Class: Cofactor biosynthesis. Proteins placed by automatic annotation (unreviewed entries).

Sub-pathway: FAD from FMN
Step 1 of 1: FAD synthase (EC 2.7.7.2); riboflavin kinase (EC 2.7.1.26). Genes: ribF (D1222_02855, A0A399RMV8)
  FMN + ATP + H(+) = FAD + diphosphate [RHEA:17237]
  riboflavin + ATP = FMN + ADP + H(+) [RHEA:14357]
